Organism: Eubacterium ruminantium. Proteins placed by automatic annotation (unreviewed entries).

Sub-pathway: L-ectoine from L-aspartate 4-semialdehyde
Step 1 of 3: diaminobutyrate--2-oxoglutarate transaminase (EC 2.6.1.76). Genes: SAMN02745110_01529 (A0A1T4NCE6)
  L-2,4-diaminobutanoate + 2-oxoglutarate = L-aspartate 4-semialdehyde + L-glutamate [RHEA:11160]

Pathway: ectoine biosynthesis (amine and polyamine biosynthesis) in Eubacterium ruminantium.
